AGORA2 Weissella viridescens DSM 20410: Glycerophospholipid metabolism
Organism: Weissella viridescens DSM 20410
111 reactions and 17 genes.

reaction | equation | compartment | EC | gene rule | PMID
AIHPDCOATA: 14-methyl-hexa-decanoyl-ACP[acyl-carrier-protein] transferase | 14-methyl-hexa-decanoyl-ACP + CoA <-> acyl carrier protein + fa12coa,Anteiso-C17:0 CoA Anteisoheptadecanoyl-CoA | cytosol | 2.3.1.180 | IV50_RS05520 | -
2MBCOATA: 2-methylbutanoyl-CoA[acyl-carrier-protein] transferase | 2-methylbutanoyl-CoA(4-) + acyl carrier protein <-> 2-methylbutanoyl-ACP,2-methylbutyryl-ACP + CoA | cytosol | 2.3.1.180 | IV50_RS05520 | -
AIPDCOATA: 12-methyl-tetra-decanoyl-ACP[acyl-carrier-protein] transferase | 12-methyl-tetra-decanoyl-ACP + CoA <-> acyl carrier protein + fa4coa,Anteiso-C15:0 CoA Anteisopentadecanoyl-CoA | cytosol | 2.3.1.180 | IV50_RS05520 | -
IBCOATA: 2-methylpropionyl-CoA[acyl-carrier-protein] transferase | acyl carrier protein + isobutyryl-CoA(4-) <-> 2-methylpropionyl-ACP,isobutyryl-ACP + CoA | cytosol | 2.3.1.180 | IV50_RS05520 | -
IHDCOATA: 14-methyl-pentadecanoyl-ACP[acyl-carrier-protein] transferase | 14-methyl-pentadecanoyl-ACP + CoA <-> acyl carrier protein + fa6coa,Iso-C16:0 CoA Isohexadecanoyl-CoA | cytosol | 2.3.1.180 | IV50_RS05520 | -
IHPDCOATA: 15-methyl-hexa-decanoyl-ACP[acyl-carrier-protein] transferase | 15-methyl-hexa-decanoyl-ACP + CoA <-> acyl carrier protein + fa11coa, Iso-C17:0 CoA Isoheptadecanoyl-CoA | cytosol | 2.3.1.180 | IV50_RS05520 | -
IPDCOATA: 13-methyl-tetra-decanoyl-ACP[acyl-carrier-protein] transferase | 13-methyl-tetra-decanoyl-ACP + CoA <-> acyl carrier protein + fa3coa,Iso-C15:0 CoA Isopentadecanoyl-CoA | cytosol | 2.3.1.180 | IV50_RS05520 | -
ITDCOATA: 12-methyl-tridecanoyl-ACP[acyl-carrier-protein] transferase | 12-methyl-tridecanoyl-ACP + CoA <-> acyl carrier protein + fa1coa,Iso-C14:0 CoA Isotetradecanoyl-CoA | cytosol | 2.3.1.180 | IV50_RS05520 | -
IVCOATA: 3-methylbutanoyl-CoA[acyl-carrier-protein] transferase | acyl carrier protein + Isovaleryl-CoA <-> 3-methylbutanoyl-ACP,isovaleryl-ACP + CoA | cytosol | 2.3.1.180 | IV50_RS05520 | -
PMTCOATA: hexadecanoyl-ACP[acyl-carrier-protein] transferase | CoA + Palmitoyl-ACP (n-C16:0ACP) <-> acyl carrier protein + Palmitoyl-CoA (n-C16:0CoA) | cytosol | 2.3.1.180 | IV50_RS05520 | -
STCOATA: stearyl-ACP[acyl-carrier-protein] transferase | CoA + Octadecanoyl-ACP (n-C18:0ACP) <-> acyl carrier protein + Stearoyl-CoA (n-C18:0CoA) | cytosol | 2.3.1.180 | IV50_RS05520 | -
TDCOATA: tetradecanoyl-ACP[acyl-carrier-protein] transferase | CoA + Myristoyl-ACP (n-C14:0ACP) <-> acyl carrier protein + Tetradecanoyl-CoA (n-C14:0CoA) | cytosol | 2.3.1.180 | IV50_RS05520 | -
ACOAAGPAT140: myristoyl-1-acylglycerol-3-phosphate O-acyltransferase | 1-tetradecanoyl-sn-glycerol 3-phosphate + Tetradecanoyl-CoA (n-C14:0CoA) -> CoA + 1,2-ditetradecanoyl-sn-glycerol 3-phosphate | cytosol | 2.3.1.51 | IV50_RS01770 | -
DASYN140: CDP-diacylglycerol synthetase (n-C14:0) | CTP + H+ + 1,2-ditetradecanoyl-sn-glycerol 3-phosphate -> CDP-1,2-ditetradecanoylglycerol + Diphosphate | cytosol | 2.7.7.41 | IV50_RS06060 | -
PGSA140: Phosphatidylglycerol synthase (n-C14:0) | CDP-1,2-ditetradecanoylglycerol + Glycerol 3-phosphate -> CMP + H+ + Phosphatidylglycerophosphate (ditetradecanoyl, n-C14:0) | cytosol | 2.7.8.5 | IV50_RS01930 | -
ACOAAGPAT180: stearoyl-1-acylglycerol-3-phosphate O-acyltransferase | 1-octadecanoyl-sn-glycerol 3-phosphate + Stearoyl-CoA (n-C18:0CoA) -> CoA + 1,2-dioctadecanoyl-sn-glycerol 3-phosphate | cytosol | 2.3.1.51 | IV50_RS01770 | -
DASYN180: CDP-diacylglycerol synthetase (n-C18:0) | CTP + H+ + 1,2-dioctadecanoyl-sn-glycerol 3-phosphate -> CDP-1,2-dioctadecanoylglycerol + Diphosphate | cytosol | 2.7.7.41 | IV50_RS06060 | -
PGSA180: Phosphatidylglycerol synthase (n-C18:0) | CDP-1,2-dioctadecanoylglycerol + Glycerol 3-phosphate -> CMP + H+ + Phosphatidylglycerophosphate (dioctadecanoyl, n-C18:0) | cytosol | 2.7.8.5 | IV50_RS01930 | -
PGPP180: phosphatidylglycerol phosphate phosphatase (n-C18:0) | H2O + Phosphatidylglycerophosphate (dioctadecanoyl, n-C18:0) -> Phosphatidylglycerol (dioctadecanoyl, n-C18:0) + phosphate | cytosol | 3.1.3.27 | - | -
CLPNS180: stearoyl-cardiolipin synthase | 2 Phosphatidylglycerol (dioctadecanoyl, n-C18:0) <-> cardiolipin (tetraoctadecanoyl, n-C18:0) + Glycerol | cytosol | 2.7.8.- | IV50_RS01950 | -
CLPNS140: myristoyl-cardiolipin synthase | 2 Phosphatidylglycerol (ditetradecanoyl, n-C14:0) <-> cardiolipin (tetratetradecanoyl, n-C14:0) + Glycerol | cytosol | 2.7.8.- | IV50_RS01950 | -
CLPNS160: palmitoyl-cardiolipin synthase | 2 Phosphatidylglycerol (dihexadecanoyl, n-C16:0) <-> cardiolipin (tetrahexadecanoyl, n-C16:0) + Glycerol | cytosol | 2.7.8.- | IV50_RS01950 | -
CLPNSAI15: anteisopentadecanoyl-cardiolipin synthase | 2 Phosphatidylglycerol (12-methyl-tetradecanoyl, anteiso-C15) <-> cardiolipin (12-methyl-tetradecanoyl, anteiso-C15) + Glycerol | cytosol | 2.7.8.- | IV50_RS01950 | -
CLPNSAI17: anteisoheptadecanoyl-cardiolipin synthase | 2 Phosphatidylglycerol (14-methyl-hexadecanoyl, anteiso-C17) <-> cardiolipin (14-methyl-hexadecanoyl, anteiso-C17) + Glycerol | cytosol | 2.7.8.- | IV50_RS01950 | -
CLPNSI14: isotetradecanoyl-cardiolipin synthase | 2 Phosphatidylglycerol (12-methyltridecanoyl, iso-C14) <-> cardiolipin (12-methyl-tridecanoyl, iso-C14) + Glycerol | cytosol | 2.7.8.- | IV50_RS01950 | -
CLPNSI15: isopentadecanoyl-cardiolipin synthase | 2 Phosphatidylglycerol (13-methyltetradecanoyl, iso-C15) <-> cardiolipin (13-methyl-tetradecanoyl, iso-C15) + Glycerol | cytosol | 2.7.8.- | IV50_RS01950 | -
CLPNSI16: isohexadecanoyl-cardiolipin synthase | 2 Phosphatidylglycerol (14-methylpentadecanoyl, iso-C16) <-> cardiolipin (14-methyl-pentadecanoyl, iso-C16) + Glycerol | cytosol | 2.7.8.- | IV50_RS01950 | -
CLPNSI17: isoheptadecanoyl-cardiolipin synthase | 2 Phosphatidylglycerol (15-methyl-hexadecanoyl, iso-C17) <-> cardiolipin (15-methyl-hexadecanoyl, iso-C17) + Glycerol | cytosol | 2.7.8.- | IV50_RS01950 | -
GLYK: Glycerol Kinase | ATP + Glycerol -> ADP + Glycerol 3-phosphate + H+ | cytosol | 2.7.1.30 | IV50_RS00860 or IV50_RS05435 or IV50_RS06470 | -
G3PAT120: glycerol-3-phosphate acyltransferase (C12:0) | Dodecanoyl-ACP (n-C12:0ACP) + Glycerol 3-phosphate -> 1-acyl-sn-glycerol 3-phosphate(2-) + acyl carrier protein | cytosol | 2.3.1.15 | IV50_RS00155 and IV50_RS05375 | -
AGPAT120: 1-tetradecanoyl-sn-glycerol 3-phosphate O-acyltransferase (n-C12:0) | 1-acyl-sn-glycerol 3-phosphate(2-) + Dodecanoyl-ACP (n-C12:0ACP) -> acyl carrier protein + 1,2-didodecanoyl-sn-glycerol 3-phosphate | cytosol | 2.3.1.51 | IV50_RS01770 | -
DASYN120: CDP-diacylglycerol synthetase (n-C12:0) | CTP + H+ + 1,2-didodecanoyl-sn-glycerol 3-phosphate -> CDP-1,2-didodecanoylglycerol + Diphosphate | cytosol | 2.7.7.41 | IV50_RS06060 | -
PGSA120: Phosphatidylglycerol synthase (n-C12:0) | CDP-1,2-didodecanoylglycerol + Glycerol 3-phosphate -> CMP + H+ + Phosphatidylglycerophosphate (didodecanoyl, n-C12:0) | cytosol | 2.7.8.5 | IV50_RS01930 | -
G3PAT140: glycerol-3-phosphate acyltransferase (C14:0) | Glycerol 3-phosphate + Myristoyl-ACP (n-C14:0ACP) -> 1-tetradecanoyl-sn-glycerol 3-phosphate + acyl carrier protein | cytosol | 2.3.1.15 | IV50_RS00155 and IV50_RS05375 | -
AGPAT140: 1-tetradecanoyl-sn-glycerol 3-phosphate O-acyltransferase (n-C14:0) | 1-tetradecanoyl-sn-glycerol 3-phosphate + Myristoyl-ACP (n-C14:0ACP) -> acyl carrier protein + 1,2-ditetradecanoyl-sn-glycerol 3-phosphate | cytosol | 2.3.1.51 | IV50_RS01770 | -
G3PAT141: glycerol-3-phosphate acyltransferase (C14:1) | Glycerol 3-phosphate + cis-tetradec-7-enoyl-[acyl-carrier protein] (n-C14:1) -> 1-tetradec-7-enoyl-sn-glycerol 3-phosphate + acyl carrier protein | cytosol | 2.3.1.15 | IV50_RS05375 and IV50_RS00155 | -
AGPAT141: 1-tetradec-7-enoyl-sn-glycerol 3-phosphate O-acyltransferase (n-C14:1) | 1-tetradec-7-enoyl-sn-glycerol 3-phosphate + cis-tetradec-7-enoyl-[acyl-carrier protein] (n-C14:1) -> acyl carrier protein + 1,2-ditetradec-7-enoyl-sn-glycerol 3-phosphate | cytosol | 2.3.1.51 | IV50_RS01770 | -
DASYN141: CDP-diacylglycerol synthetase (n-C14:1) | CTP + H+ + 1,2-ditetradec-7-enoyl-sn-glycerol 3-phosphate -> CDP-1,2-ditetradec-7-enoylglycerol + Diphosphate | cytosol | 2.7.7.41 | IV50_RS06060 | -
PGSA141: Phosphatidylglycerol synthase (n-C14:1) | CDP-1,2-ditetradec-7-enoylglycerol + Glycerol 3-phosphate -> CMP + H+ + Phosphatidylglycerophosphate (ditetradec-7-enoyl, n-C14:1) | cytosol | 2.7.8.5 | IV50_RS01930 | -
G3PAT160: glycerol-3-phosphate acyltransferase (C16:0) | Glycerol 3-phosphate + Palmitoyl-ACP (n-C16:0ACP) -> 1-hexadecanoyl-sn-glycerol 3-phosphate + acyl carrier protein | cytosol | 2.3.1.15 | IV50_RS00155 and IV50_RS05375 | -
ACOAAGPAT160: palmitoyl-1-acylglycerol-3-phosphate O-acyltransferase | 1-hexadecanoyl-sn-glycerol 3-phosphate + Palmitoyl-CoA (n-C16:0CoA) -> CoA + 1,2-dihexadecanoyl-sn-glycerol 3-phosphate | cytosol | 2.3.1.51 | IV50_RS01770 | -
DASYN160: CDP-diacylglycerol synthetase (n-C16:0) | CTP + H+ + 1,2-dihexadecanoyl-sn-glycerol 3-phosphate -> CDP-1,2-dihexadecanoylglycerol + Diphosphate | cytosol | 2.7.7.41 | IV50_RS06060 | -
PGSA160: Phosphatidylglycerol synthase (n-C16:0) | CDP-1,2-dihexadecanoylglycerol + Glycerol 3-phosphate -> CMP + H+ + Phosphatidylglycerophosphate (dihexadecanoyl, n-C16:0) | cytosol | 2.7.8.5 | IV50_RS01930 | -
AGPAT160: 1-hexadecanoyl-sn-glycerol 3-phosphate O-acyltransferase (n-C16:0) | 1-hexadecanoyl-sn-glycerol 3-phosphate + Palmitoyl-ACP (n-C16:0ACP) -> acyl carrier protein + 1,2-dihexadecanoyl-sn-glycerol 3-phosphate | cytosol | 2.3.1.51 | IV50_RS01770 | -
G3PAT161: glycerol-3-phosphate acyltransferase (C16:1) | Glycerol 3-phosphate + cis-hexadec-9-enoyl-[acyl-carrier protein] (n-C16:1) -> 1-hexadec-9-enoyl-sn-glycerol 3-phosphate + acyl carrier protein | cytosol | 2.3.1.15 | IV50_RS00155 and IV50_RS05375 | -
AGPAT161: 1-hexadec-7-enoyl-sn-glycerol 3-phosphate O-acyltransferase (n-C16:1) | 1-hexadec-9-enoyl-sn-glycerol 3-phosphate + cis-hexadec-9-enoyl-[acyl-carrier protein] (n-C16:1) -> acyl carrier protein + 1,2-dihexadec-9-enoyl-sn-glycerol 3-phosphate | cytosol | 2.3.1.51 | IV50_RS01770 | -
DASYN161: CDP-diacylglycerol synthetase (n-C16:1) | CTP + H+ + 1,2-dihexadec-9-enoyl-sn-glycerol 3-phosphate -> CDP-1,2-dihexadec-9-enoylglycerol + Diphosphate | cytosol | 2.7.7.41 | IV50_RS06060 | -
PGSA161: Phosphatidylglycerol synthase (n-C16:1) | CDP-1,2-dihexadec-9-enoylglycerol + Glycerol 3-phosphate -> CMP + H+ + Phosphatidylglycerophosphate (dihexadec-9-enoyl, n-C16:1) | cytosol | 2.7.8.5 | IV50_RS01930 | -
G3PAT180: glycerol-3-phosphate acyltransferase (C18:0) | Glycerol 3-phosphate + Octadecanoyl-ACP (n-C18:0ACP) -> 1-octadecanoyl-sn-glycerol 3-phosphate + acyl carrier protein | cytosol | 2.3.1.15 | IV50_RS05375 and IV50_RS00155 | -
AGPAT180: 1-octadecanoyl-sn-glycerol 3-phosphate O-acyltransferase (n-C18:0) | 1-octadecanoyl-sn-glycerol 3-phosphate + Octadecanoyl-ACP (n-C18:0ACP) -> acyl carrier protein + 1,2-dioctadecanoyl-sn-glycerol 3-phosphate | cytosol | 2.3.1.51 | IV50_RS01770 | -
G3PAT181: glycerol-3-phosphate acyltransferase (C18:1) | Glycerol 3-phosphate + cis-octadec-11-enoyl-[acyl-carrier protein] (n-C18:1) -> 1-octadec-11-enoyl-sn-glycerol 3-phosphate + acyl carrier protein | cytosol | 2.3.1.15 | IV50_RS05375 and IV50_RS00155 | -
AGPAT181: 1-octadec-7-enoyl-sn-glycerol 3-phosphate O-acyltransferase (n-C18:1) | 1-octadec-11-enoyl-sn-glycerol 3-phosphate + cis-octadec-11-enoyl-[acyl-carrier protein] (n-C18:1) -> acyl carrier protein + 1,2-dioctadec-11-enoyl-sn-glycerol 3-phosphate | cytosol | 2.3.1.51 | IV50_RS01770 | -
DASYN181: CDP-diacylglycerol synthetase (n-C18:1) | CTP + H+ + 1,2-dioctadec-11-enoyl-sn-glycerol 3-phosphate -> CDP-1,2-dioctadec-11-enoylglycerol + Diphosphate | cytosol | 2.7.7.41 | IV50_RS06060 | -
PGSA181: Phosphatidylglycerol synthase (n-C18:1) | CDP-1,2-dioctadec-11-enoylglycerol + Glycerol 3-phosphate -> CMP + H+ + Phosphatidylglycerophosphate (dioctadec-11-enoyl, n-C18:1) | cytosol | 2.7.8.5 | IV50_RS01930 | -
G3PATAI15: anteisopentadecanoyl-glycerol-3-phosphate O-acyltransferase | fa4coa,Anteiso-C15:0 CoA Anteisopentadecanoyl-CoA + Glycerol 3-phosphate + H+ -> 1-anteisopentadecanoyl-sn-glycerol 3-phosphate (12-methyl-tetradecanoyl, anteiso-C15) + CoA | cytosol | 2.3.1.15 | IV50_RS05375 and IV50_RS00155 | -
ACOAAGPATAI15: anteisopentadecanoyl-1-acylglycerol-3-phosphate O-acyltransferase | 1-anteisopentadecanoyl-sn-glycerol 3-phosphate (12-methyl-tetradecanoyl, anteiso-C15) + fa4coa,Anteiso-C15:0 CoA Anteisopentadecanoyl-CoA -> CoA + H+ + 1,2-dianteisopentadecanoyl-sn-glycerol 3-phosphate (12-methyl-tetradecanoyl, anteiso-C15) | cytosol | 2.3.1.51 | IV50_RS01770 | -
DASYNAI15: anteisopentadecanoyl-phosphatidate cytidylyltransferase | CTP + H+ + 1,2-dianteisopentadecanoyl-sn-glycerol 3-phosphate (12-methyl-tetradecanoyl, anteiso-C15) -> CDP-1,2-dianteisopentadecanoylglycerol (12-methyl-tetradecanoyl, anteiso-C15) + Diphosphate | cytosol | 2.7.7.41 | IV50_RS06060 | -
PGSAAI15: anteisopentadecanoyl-CDPdiacylglycerolsn-glycerol-3-phosphate 3-phosphatidyltransferase | CDP-1,2-dianteisopentadecanoylglycerol (12-methyl-tetradecanoyl, anteiso-C15) + Glycerol 3-phosphate -> CMP + H+ + Phosphatidylglycerophosphate (12-methyl-tetradecanoyl, anteiso-C15) | cytosol | 2.7.8.5 | IV50_RS01930 | -
G3PATAI17: anteisoheptadecanoyl-glycerol-3-phosphate O-acyltransferase | fa12coa,Anteiso-C17:0 CoA Anteisoheptadecanoyl-CoA + Glycerol 3-phosphate -> 1-anteisoheptadecanoyl-sn-glycerol 3-phosphate (14-methyl-hexadecanoyl, anteiso-C17) + CoA | cytosol | 2.3.1.15 | IV50_RS00155 and IV50_RS05375 | -
ACOAAGPATAI17: anteisoheptadecanoyl-1-acylglycerol-3-phosphate O-acyltransferase | 1-anteisoheptadecanoyl-sn-glycerol 3-phosphate (14-methyl-hexadecanoyl, anteiso-C17) + fa12coa,Anteiso-C17:0 CoA Anteisoheptadecanoyl-CoA -> CoA + 1,2-dianteisoheptadecanoyl-sn-glycerol 3-phosphate (14-methyl-hexadecanoyl, anteiso-C17) | cytosol | 2.3.1.51 | IV50_RS01770 | -
DASYNAI17: anteisoheptadecanoyl-phosphatidate cytidylyltransferase | CTP + H+ + 1,2-dianteisoheptadecanoyl-sn-glycerol 3-phosphate (14-methyl-hexadecanoyl, anteiso-C17) -> CDP-1,2-dianteisoheptadecanoylglycerol (14-methyl-hexadecanoyl, anteiso-C17) + Diphosphate | cytosol | 2.7.7.41 | IV50_RS06060 | -
PGSAAI17: anteisoheptadecanoyl-CDPdiacylglycerolsn-glycerol-3-phosphate 3-phosphatidyltransferase | CDP-1,2-dianteisoheptadecanoylglycerol (14-methyl-hexadecanoyl, anteiso-C17) + Glycerol 3-phosphate -> CMP + H+ + Phosphatidylglycerophosphate (14-methyl-hexadecanoyl, anteiso-C17) | cytosol | 2.7.8.5 | IV50_RS01930 | -
PGPPAI17: anteisoheptadecanoyl-Phosphatidylglycerophosphate phosphohydrolase | H2O + Phosphatidylglycerophosphate (14-methyl-hexadecanoyl, anteiso-C17) -> Phosphatidylglycerol (14-methyl-hexadecanoyl, anteiso-C17) + phosphate | cytosol | 3.1.3.27 | - | -
PSSAAI17: anteisoheptadecanoyl-CDPdiacylglycerol-serine O-phosphatidyltransferase | CDP-1,2-dianteisoheptadecanoylglycerol (14-methyl-hexadecanoyl, anteiso-C17) + L-serine -> CMP + H+ + Phosphatidylserine (14-methyl-hexadecanoyl, anteiso-C17) | cytosol | 2.7.8.8 | - | -
PSDAI17: anteisoheptadecanoyl-phosphatidylserine decarboxylase | H+ + Phosphatidylserine (14-methyl-hexadecanoyl, anteiso-C17) -> CO2 + Phosphatidylethanolamine (14-methyl-hexadecanoyl, anteiso-C17) | cytosol | 4.1.1.65 | - | -
PAAI17P: anteisoheptadecanoyl-phosphatidic acid phosphatase | H2O + 1,2-dianteisoheptadecanoyl-sn-glycerol 3-phosphate (14-methyl-hexadecanoyl, anteiso-C17) -> 1,2-Dianteisoheptadecanoyl-sn-glycerol + phosphate | cytosol | 3.1.3.4 | - | -
AIHDUDPMG: anteisoheptadecanoyl-UDP-glucosyltransferase (monoglucosyl) | 1,2-Dianteisoheptadecanoyl-sn-glycerol + UDPglucose <-> H+ + Monoglucosyl-1,2 dianteisoheptadecanoylglycerol + UDP | cytosol | - | - | -
AIHDUPDG: anteisoheptadecanoyl-UDP-glucosyltransferase (diglucosyl) | Monoglucosyl-1,2 dianteisoheptadecanoylglycerol + UDPglucose <-> Diglucosyl-1,2 dianteisoheptadecanoylglycerol + H+ + UDP | cytosol | - | - | -
IAHDGK: anteisoheptadecanoyl-Diacylglycerol kinase | 1,2-Dianteisoheptadecanoyl-sn-glycerol + ATP -> ADP + H+ + 1,2-dianteisoheptadecanoyl-sn-glycerol 3-phosphate (14-methyl-hexadecanoyl, anteiso-C17) | cytosol | 2.7.1.107 | IV50_RS05640 | -
G3PATI14: isotetradecanoyl-glycerol-3-phosphate O-acyltransferase | Glycerol 3-phosphate + H+ + fa1coa,Iso-C14:0 CoA Isotetradecanoyl-CoA -> 1-isotetradecanoyl-sn-glycerol 3-phosphate (12-methyl-tridecanoyl, iso-C14) + CoA | cytosol | 2.3.1.15 | IV50_RS00155 and IV50_RS05375 | -
ACOAAGPATI14: isotetradecanoyl-1-acylglycerol-3-phosphate O-acyltransferase | 1-isotetradecanoyl-sn-glycerol 3-phosphate (12-methyl-tridecanoyl, iso-C14) + fa1coa,Iso-C14:0 CoA Isotetradecanoyl-CoA -> CoA + H+ + 1,2-diisotetradecanoyl-sn-glycerol 3-phosphate (12-methyl-tridecanoyl, iso-C14) | cytosol | 2.3.1.51 | IV50_RS01770 | -
DASYNI14: isotetradecanoyl-phosphatidate cytidylyltransferase | CTP + H+ + 1,2-diisotetradecanoyl-sn-glycerol 3-phosphate (12-methyl-tridecanoyl, iso-C14) -> CDP-1,2-diisotetradecanoylglycerol (12-methyl-tridecanoyl, iso-C14) + Diphosphate | cytosol | 2.7.7.41 | IV50_RS06060 | -
PGSAI14: isotetradecanoyl-CDPdiacylglycerolsn-glycerol-3-phosphate 3-phosphatidyltransferase | CDP-1,2-diisotetradecanoylglycerol (12-methyl-tridecanoyl, iso-C14) + Glycerol 3-phosphate -> CMP + H+ + Phosphatidylglycerophosphate (12-methyltridecanoyl, iso-C14) | cytosol | 2.7.8.5 | IV50_RS01930 | -
G3PATI15: isopentadecanoyl-glycerol-3-phosphate O-acyltransferase | Glycerol 3-phosphate + H+ + fa3coa,Iso-C15:0 CoA Isopentadecanoyl-CoA -> 1-isopentadecanoyl-sn-glycerol 3-phosphate (13-methyl-tetradecanoyl, iso-C15) + CoA | cytosol | 2.3.1.15 | IV50_RS05375 and IV50_RS00155 | -
ACOAAGPATI15: isopentadecanoyl-1-acylglycerol-3-phosphate O-acyltransferase | 1-isopentadecanoyl-sn-glycerol 3-phosphate (13-methyl-tetradecanoyl, iso-C15) + fa3coa,Iso-C15:0 CoA Isopentadecanoyl-CoA -> CoA + H+ + 1,2-diisopentadecanoyl-sn-glycerol 3-phosphate (13-methyl-tetradecanoyl, iso-C15) | cytosol | 2.3.1.51 | IV50_RS01770 | -
DASYNI15: isopentadecanoyl-phosphatidate cytidylyltransferase | CTP + H+ + 1,2-diisopentadecanoyl-sn-glycerol 3-phosphate (13-methyl-tetradecanoyl, iso-C15) -> CDP-1,2-diisopentadecanoylglycerol (13-methyl-tetradecanoyl, iso-C15) + Diphosphate | cytosol | 2.7.7.41 | IV50_RS06060 | -
PGSAI15: isopentadecanoyl-CDPdiacylglycerolsn-glycerol-3-phosphate 3-phosphatidyltransferase | CDP-1,2-diisopentadecanoylglycerol (13-methyl-tetradecanoyl, iso-C15) + Glycerol 3-phosphate -> CMP + H+ + Phosphatidylglycerophosphate (13-methyltetradecanoyl, iso-C15) | cytosol | 2.7.8.5 | IV50_RS01930 | -
G3PATI16: isohexadecanoyl-glycerol-3-phosphate O-acyltransferase | Glycerol 3-phosphate + H+ + fa6coa,Iso-C16:0 CoA Isohexadecanoyl-CoA -> 1-isohexadecanoyl-sn-glycerol 3-phosphate (14-methyl-pentadecanoyl, iso-C16) + CoA | cytosol | 2.3.1.15 | IV50_RS00155 and IV50_RS05375 | -
ACOAAGPATI16: isohexadecanoyl-1-acylglycerol-3-phosphate O-acyltransferase | 1-isohexadecanoyl-sn-glycerol 3-phosphate (14-methyl-pentadecanoyl, iso-C16) + fa6coa,Iso-C16:0 CoA Isohexadecanoyl-CoA -> CoA + H+ + 1,2-diisohexadecanoyl-sn-glycerol 3-phosphate (14-methyl-pentadecanoyl, iso-C16) | cytosol | 2.3.1.51 | IV50_RS01770 | -
DASYNI16: isohexadecanoyl-phosphatidate cytidylyltransferase | CTP + H+ + 1,2-diisohexadecanoyl-sn-glycerol 3-phosphate (14-methyl-pentadecanoyl, iso-C16) -> CDP-1,2-diisohexadecanoylglycerol (14-methyl-pentadecanoyl, iso-C16) + Diphosphate | cytosol | 2.7.7.41 | IV50_RS06060 | -
PGSAI16: isohexadecanoyl-CDPdiacylglycerolsn-glycerol-3-phosphate 3-phosphatidyltransferase | CDP-1,2-diisohexadecanoylglycerol (14-methyl-pentadecanoyl, iso-C16) + Glycerol 3-phosphate -> CMP + H+ + Phosphatidylglycerophosphate (14-methylpentadecanoyl, iso-C16) | cytosol | 2.7.8.5 | IV50_RS01930 | -
G3PATI17: isoheptadecanoyl-glycerol-3-phosphate O-acyltransferase | Glycerol 3-phosphate + fa11coa, Iso-C17:0 CoA Isoheptadecanoyl-CoA -> 1-isoheptadecanoyl-sn-glycerol 3-phosphate (15-methyl-hexadecanoyl, iso-C17) + CoA | cytosol | 2.3.1.15 | IV50_RS00155 and IV50_RS05375 | -
ACOAAGPATI17: isoheptadecanoyl-1-acylglycerol-3-phosphate O-acyltransferase | 1-isoheptadecanoyl-sn-glycerol 3-phosphate (15-methyl-hexadecanoyl, iso-C17) + fa11coa, Iso-C17:0 CoA Isoheptadecanoyl-CoA -> CoA + 1,2-diisoheptadecanoyl-sn-glycerol 3-phosphate (15-methyl-hexadecanoyl, iso-C17) | cytosol | 2.3.1.51 | IV50_RS01770 | -
DASYNI17: isoheptadecanoyl-phosphatidate cytidylyltransferase | CTP + H+ + 1,2-diisoheptadecanoyl-sn-glycerol 3-phosphate (15-methyl-hexadecanoyl, iso-C17) -> CDP-1,2-diisoheptadecanoylglycerol (15-methyl-hexadecanoyl, iso-C17) + Diphosphate | cytosol | 2.7.7.41 | IV50_RS06060 | -
PGSAI17: isoheptadecanoyl-CDPdiacylglycerolsn-glycerol-3-phosphate 3-phosphatidyltransferase | CDP-1,2-diisoheptadecanoylglycerol (15-methyl-hexadecanoyl, iso-C17) + Glycerol 3-phosphate -> CMP + H+ + Phosphatidylglycerophosphate (15-methyl-hexadecanoyl, iso-C17) | cytosol | 2.7.8.5 | IV50_RS01930 | -
PGPPI17: isoheptadecanoyl-Phosphatidylglycerophosphate phosphohydrolase | H2O + Phosphatidylglycerophosphate (15-methyl-hexadecanoyl, iso-C17) -> Phosphatidylglycerol (15-methyl-hexadecanoyl, iso-C17) + phosphate | cytosol | 3.1.3.27 | - | -
PSSAI17: isoheptadecanoyl-CDPdiacylglycerol-serine O-phosphatidyltransferase | CDP-1,2-diisoheptadecanoylglycerol (15-methyl-hexadecanoyl, iso-C17) + L-serine -> CMP + H+ + Phosphatidylserine (15-methyl-hexadecanoyl, iso-C17) | cytosol | 2.7.8.8 | - | -
PSDI17: isoheptadecanoyl-phosphatidylserine decarboxylase | H+ + Phosphatidylserine (15-methyl-hexadecanoyl, iso-C17) -> CO2 + Phosphatidylethanolamine (15-methyl-hexadecanoyl, iso-C17) | cytosol | 4.1.1.65 | - | -
PAI17P: isoheptadecanoyl-phosphatidic acid phosphatase | H2O + 1,2-diisoheptadecanoyl-sn-glycerol 3-phosphate (15-methyl-hexadecanoyl, iso-C17) -> 1,2-Diisoheptadecanoyl-sn-glycerol + phosphate | cytosol | 3.1.3.4 | - | -
IHDGK: isoheptadecanoyl-Diacylglycerol kinase | 1,2-Diisoheptadecanoyl-sn-glycerol + ATP -> ADP + H+ + 1,2-diisoheptadecanoyl-sn-glycerol 3-phosphate (15-methyl-hexadecanoyl, iso-C17) | cytosol | 2.7.1.107 | IV50_RS05640 | -
G3PCT: glycerol-3-phosphate cytidylyltransferase | CTP + Glycerol 3-phosphate + H+ -> CDPglycerol + Diphosphate | cytosol | 2.7.7.39 | IV50_RS01870 | -
G3PD1: Glycerol-3-Phosphate Dehydrogenase (NAD) | Glycerol 3-phosphate + NAD+ <-> Dihydroxyacetone phosphate + H+ + NADH | cytosol | 1.1.1.94 | IV50_RS06940 | -
G3PD2: glycerol-3-phosphate dehydrogenase (NADP) | Glycerol 3-phosphate + NADP+ -> Dihydroxyacetone phosphate + H+ + NADPH | cytosol | 1.1.1.94 | IV50_RS06940 | -
G3PO: glycerol 3 phosphate oxidase | Glycerol 3-phosphate + O2 -> Dihydroxyacetone phosphate + Hydrogen peroxide | cytosol | 1.1.3.21 | IV50_RS00855 | -
PSSA180: Phosphatidylserine syntase (n-C18:0) | CDP-1,2-dioctadecanoylglycerol + L-serine -> CMP + H+ + phosphatidylserine (dioctadecanoyl, n-C18:0) | cytosol | 2.7.8.8 | - | -
PSD180: Phosphatidylserine decarboxylase (n-C18:0) | H+ + phosphatidylserine (dioctadecanoyl, n-C18:0) -> CO2 + phosphatidylethanolamine (dioctadecanoyl, n-C18:0) | cytosol | 4.1.1.65 | - | -
APAT: apolipoprotein N acyl transferase | Acetyl-CoA + H2O + 2,3,4,5-Tetrahydrodipicolinate <-> N Acetyl L 2 amino 6 oxopimelate + CoA | cytosol | 2.3.1.- | IV50_RS00970 | -
DAGK120: diacylglycerol kinase (n-C12:0) | 1,2-Diacyl-sn-glycerol (didodecanoyl, n-C12:0) + ATP -> ADP + H+ + 1,2-didodecanoyl-sn-glycerol 3-phosphate | cytosol | 2.7.1.107 | IV50_RS05640 | -
DAGK140: diacylglycerol kinase (n-C14:0) | 1,2-Diacyl-sn-glycerol (ditetradecanoyl, n-C14:0) + ATP -> ADP + H+ + 1,2-ditetradecanoyl-sn-glycerol 3-phosphate | cytosol | 2.7.1.107 | IV50_RS05640 | -
DAGK141: diacylglycerol kinase (n-C14:1) | 1,2-Diacyl-sn-glycerol (ditetradec-7-enoyl, n-C14:1) + ATP -> ADP + H+ + 1,2-ditetradec-7-enoyl-sn-glycerol 3-phosphate | cytosol | 2.7.1.107 | IV50_RS05640 | -
DAGK160: diacylglycerol kinase (n-C16:0) | 1,2-Diacyl-sn-glycerol (dihexadecanoyl, n-C16:0) + ATP -> ADP + H+ + 1,2-dihexadecanoyl-sn-glycerol 3-phosphate | cytosol | 2.7.1.107 | IV50_RS05640 | -
DAGK161: diacylglycerol kinase (n-C16:1) | 1,2-Diacyl-sn-glycerol (dihexadec-9-enoyl, n-C16:1) + ATP -> ADP + H+ + 1,2-dihexadec-9-enoyl-sn-glycerol 3-phosphate | cytosol | 2.7.1.107 | IV50_RS05640 | -
DAGK180: diacylglycerol kinase (n-C18:0) | 1,2-Diacyl-sn-glycerol (dioctadecanoyl, n-C18:0) + ATP -> ADP + H+ + 1,2-dioctadecanoyl-sn-glycerol 3-phosphate | cytosol | 2.7.1.107 | IV50_RS05640 | -
DAGK181: diacylglycerol kinase (n-C18:1) | 1,2-Diacyl-sn-glycerol (dioctadec-11-enoyl, n-C18:1) + ATP -> ADP + H+ + 1,2-dioctadec-11-enoyl-sn-glycerol 3-phosphate | cytosol | 2.7.1.107 | IV50_RS05640 | -
GPDDA1: Glycerophosphodiester Phosphodiesterase (Glycerophosphocholine) | sn-Glycero-3-phosphocholine + H2O -> Choline + Glycerol 3-phosphate + H+ | cytosol | 3.1.4.2, 3.1.4.46 | IV50_RS02460 or IV50_RS04020 | -
GPDDA2: Glycerophosphodiester phosphodiesterase (Glycerophosphoethanolamine) | sn-Glycero-3-phosphoethanolamine + H2O -> Ethanolamine + Glycerol 3-phosphate + H+ | cytosol | 3.1.4.46 | IV50_RS02460 or IV50_RS04020 | -
GPDDA4: Glycerophosphodiester phosphodiesterase (Glycerophosphoglycerol) | Glycerophosphoglycerol + H2O -> Glycerol 3-phosphate + Glycerol + H+ | cytosol | 3.1.4.46 | IV50_RS04020 or IV50_RS02460 | -
IAPDGK: anteisopentadecanoyl-Diacylglycerol kinase | 1,2-Dianteisopentadecanoyl-sn-glycerol + ATP -> ADP + H+ + 1,2-dianteisopentadecanoyl-sn-glycerol 3-phosphate (12-methyl-tetradecanoyl, anteiso-C15) | cytosol | 2.7.1.107 | IV50_RS05640 | -
IHXDGK: isohexadecanoyl-Diacylglycerol kinase | 1,2-Diisohexadecanoyl-sn-glycerol + ATP -> ADP + H+ + 1,2-diisohexadecanoyl-sn-glycerol 3-phosphate (14-methyl-pentadecanoyl, iso-C16) | cytosol | 2.7.1.107 | IV50_RS05640 | -
IPDGK: isopentadecanoyl-Diacylglycerol kinase | 1,2-Diisopentadecanoyl-sn-glycerol + ATP -> ADP + H+ + 1,2-diisopentadecanoyl-sn-glycerol 3-phosphate (13-methyl-tetradecanoyl, iso-C15) | cytosol | 2.7.1.107 | IV50_RS05640 | -
ITDGK: isotetradecanoyl-Diacylglycerol kinase | 1,2-Diisotetradecanoyl-sn-glycerol + ATP -> ADP + H+ + 1,2-diisotetradecanoyl-sn-glycerol 3-phosphate (12-methyl-tridecanoyl, iso-C14) | cytosol | 2.7.1.107 | IV50_RS05640 | -

Genes: IV50_RS05520, IV50_RS01770, IV50_RS00970, IV50_RS01950, IV50_RS05640, IV50_RS06060, IV50_RS00155, IV50_RS05375, IV50_RS01870, IV50_RS06940, IV50_RS00855, IV50_RS00860, IV50_RS05435, IV50_RS06470, IV50_RS02460, IV50_RS04020, IV50_RS01930